Organism: Pannonibacter phragmitetus. Proteins placed by automatic annotation (unreviewed entries).

Member: lipid IVA 3-deoxy-D-manno-octulosonic acid transferase (EC 2.4.99.12). Genes: APZ00_01140 (A0A0U3N887)
  lipid IVA (E. coli) + CMP-3-deoxy-beta-D-manno-octulosonate = alpha-Kdo-(2->6)-lipid IVA (E. coli) + CMP + H(+) [RHEA:28066]

Pathway: LPS core biosynthesis (bacterial outer membrane biogenesis) in Pannonibacter phragmitetus.
